MapMan bin: Cellular respiration > tricarboxylic acid cycle > mitochondrial NAD-dependent malate dehydrogenase
Species: Cenchrus purpureus
Database: MapMan bin assignment (PLAZA 5.0)
Identifier: 2.3.8
Parent bin: Cellular respiration > tricarboxylic acid cycle

Genes assigned to this bin (3):
- GWHGAORA032250
- GWHGAORA038898
- GWHGAORA044123
